# Fluorobenzoate degradation - Skermanella mucosa
KEGG pathway smuc00364
Organism: Skermanella mucosa (Prokaryotes > Bacteria > Alphaproteobacteria > Skermanella)
Derived from the reference map by orthology, which does not show that the pathway is active here.
Class: Metabolism > Xenobiotics biodegradation and metabolism

[Reactions]
  Bromoxynil => 3,5-Dibromo-4-hydroxybenzamide. Bromoxynil + H2O <=> 3,5-Dibromo-4-hydroxybenzamide (R07780, EC 4.2.1.84). Catalysed by nitrile hydratase subunit alpha: nthA (JL100_019645); nitrile hydratase subunit beta: nthB (JL100_019650).
  2-Fluorobenzoate => 2-Fluorocyclohexadiene-cis,cis-1,2-diol-1-carboxylate. 2-Fluorobenzoate + NADH + H+ + Oxygen <=> 2-Fluorocyclohexadiene-cis,cis-1,2-diol-1-carboxylate + NAD+ (R08100, EC 1.14.12.10). Catalysed by benzoate/toluate 1,2-dioxygenase subunit alpha: benA (JL100_027650); benzoate/toluate 1,2-dioxygenase subunit beta: benB (JL100_027655); benzoate/toluate 1,2-dioxygenase reductase component: JL100_027660.
  2-Fluorobenzoate => 6-Fluorocyclohexadiene-cis,cis-1,2-diol-1-carboxylate. 2-Fluorobenzoate + NADH + H+ + Oxygen <=> 6-Fluorocyclohexadiene-cis,cis-1,2-diol-1-carboxylate + NAD+ (R08101, EC 1.14.12.10). Catalysed by benzoate/toluate 1,2-dioxygenase subunit alpha: benA; benzoate/toluate 1,2-dioxygenase subunit beta: benB; benzoate/toluate 1,2-dioxygenase reductase component: JL100_027660.
  3-Fluorocatechol => 2-Fluoro-cis,cis-muconate. 3-Fluorocatechol + Oxygen <=> 2-Fluoro-cis,cis-muconate (R08114, EC 1.13.11.1). Catalysed by catechol 1,2-dioxygenase: catA (JL100_027645).
  5-Fluoromuconolactone => 2-Maleylacetate. 5-Fluoromuconolactone + H2O <=> 2-Maleylacetate + Hydrofluoric acid (R08120, EC 3.1.1.45). Catalysed by carboxymethylenebutenolidase: JL100_013905, JL100_028795.
  4-Fluorocatechol => 3-Fluoro-cis,cis-muconate. 4-Fluorocatechol + Oxygen <=> 3-Fluoro-cis,cis-muconate (R08115, EC 1.13.11.1). Catalysed by catechol 1,2-dioxygenase: catA.
  3-Fluoro-cis,cis-muconate <=> 4-Fluoromuconolactone (R08116, EC 5.5.1.1). Catalysed by muconate cycloisomerase: JL100_027635.
  4-Fluoromuconolactone => 2-Maleylacetate. 4-Fluoromuconolactone + H2O <=> 2-Maleylacetate + Hydrofluoric acid (R08121, EC 3.1.1.45). Catalysed by carboxymethylenebutenolidase: JL100_013905, JL100_028795.
  3-Fluorobenzoate => 3-Fluorocyclohexadiene-cis,cis-1,2-diol-1-carboxylate. 3-Fluorobenzoate + NADH + Oxygen + H+ <=> 3-Fluorocyclohexadiene-cis,cis-1,2-diol-1-carboxylate + NAD+ (R08108, EC 1.14.12.10). Catalysed by benzoate/toluate 1,2-dioxygenase subunit alpha: benA; benzoate/toluate 1,2-dioxygenase subunit beta: benB; benzoate/toluate 1,2-dioxygenase reductase component: JL100_027660.
  3-Fluorocyclohexadiene-cis,cis-1,2-diol-1-carboxylate => 3-Fluorocatechol. 3-Fluorocyclohexadiene-cis,cis-1,2-diol-1-carboxylate + NAD+ <=> 3-Fluorocatechol + NADH + CO2 + H+ (R08111, EC 1.3.1.25). Catalysed by dihydroxycyclohexadiene carboxylate dehydrogenase: JL100_027665.
  3-Fluorobenzoate => 5-Fluorocyclohexadiene-cis,cis-1,2-diol-1-carboxylate. 3-Fluorobenzoate + NADH + H+ + Oxygen <=> 5-Fluorocyclohexadiene-cis,cis-1,2-diol-1-carboxylate + NAD+ (R08109, EC 1.14.12.10). Catalysed by benzoate/toluate 1,2-dioxygenase subunit alpha: benA; benzoate/toluate 1,2-dioxygenase subunit beta: benB; benzoate/toluate 1,2-dioxygenase reductase component: JL100_027660.
  5-Fluorocyclohexadiene-cis,cis-1,2-diol-1-carboxylate => 4-Fluorocatechol. 5-Fluorocyclohexadiene-cis,cis-1,2-diol-1-carboxylate + NAD+ <=> 4-Fluorocatechol + NADH + CO2 + H+ (R08112, EC 1.3.1.25). Catalysed by dihydroxycyclohexadiene carboxylate dehydrogenase: JL100_027665.
  4-Fluorobenzoate => 4-Fluorocyclohexadiene-cis,cis-1,2-diol-1-carboxylate. 4-Fluorobenzoate + NADH + H+ + Oxygen <=> 4-Fluorocyclohexadiene-cis,cis-1,2-diol-1-carboxylate + NAD+ (R08110, EC 1.14.12.10). Catalysed by benzoate/toluate 1,2-dioxygenase subunit alpha: benA; benzoate/toluate 1,2-dioxygenase subunit beta: benB; benzoate/toluate 1,2-dioxygenase reductase component: JL100_027660.
  4-Fluorocyclohexadiene-cis,cis-1,2-diol-1-carboxylate => 4-Fluorocatechol. 4-Fluorocyclohexadiene-cis,cis-1,2-diol-1-carboxylate + NAD+ <=> 4-Fluorocatechol + NADH + CO2 + H+ (R08113, EC 1.3.1.25). Catalysed by dihydroxycyclohexadiene carboxylate dehydrogenase: JL100_027665.
